Organism: Shewanella hanedai. Proteins placed by automatic annotation (unreviewed entries).

Sub-pathway: L-homoserine from L-aspartate
Step 1 of 3: aspartate kinase (EC 2.7.2.4). Genes: lysC (FN961_08285, A0A553JQE5)
  L-aspartate + ATP = 4-phospho-L-aspartate + ADP [RHEA:23776]
Step 1 of 3: aspartate kinase (EC 2.7.2.4); homoserine dehydrogenase (EC 1.1.1.3). Genes: thrA (FN961_24500, A0A553JF43), FN961_00580 (A0A553JUP1)
  L-aspartate + ATP = 4-phospho-L-aspartate + ADP [RHEA:23776]
  L-homoserine + NAD(+) = L-aspartate 4-semialdehyde + NADH + H(+) [RHEA:15757]
  L-homoserine + NADP(+) = L-aspartate 4-semialdehyde + NADPH + H(+) [RHEA:15761]
Step 2 of 3: aspartate-semialdehyde dehydrogenase (EC 1.2.1.11). Genes: asd (FN961_18415, A0A553JKD3)
  L-aspartate 4-semialdehyde + phosphate + NADP(+) = 4-phospho-L-aspartate + NADPH + H(+) [RHEA:24284]

Sub-pathway: L-methionine from L-homocysteine (MetE route)
Step 1 of 1: 5-methyltetrahydropteroyltriglutamate--homocysteine S-methyltransferase (EC 2.1.1.14). Genes: metE (FN961_04615, A0A553JSB8)
  5-methyltetrahydropteroyltri-L-glutamate + L-homocysteine = tetrahydropteroyltri-L-glutamate + L-methionine [RHEA:21196]

Sub-pathway: L-methionine from L-homocysteine (MetH route)
Step 1 of 1: methionine synthase (EC 2.1.1.13). Genes: metH (FN961_05555, A0A553JSW1)
  (6S)-5-methyl-5,6,7,8-tetrahydrofolate + L-homocysteine = (6S)-5,6,7,8-tetrahydrofolate + L-methionine [RHEA:11172]

Sub-pathway: O-succinyl-L-homoserine from L-homoserine
Step 1 of 1: homoserine O-succinyltransferase (EC 2.3.1.46). Genes: metA (FN961_10420, A0A553JPU8)
  L-homoserine + succinyl-CoA = O-succinyl-L-homoserine + CoA [RHEA:22008]

Pathway: L-methionine biosynthesis via de novo pathway (amino-acid biosynthesis) in Shewanella hanedai.
